Transport, Outer Membrane in Metallibacterium scheffleri DKE6
Subsystem of EMBL GEMs Metallibacterium scheffleri DKE6, a genome-scale metabolic model of Metallibacterium scheffleri DKE6. It holds 27 reactions and 11 genes.
The model file names no subsystems; reactions are grouped by the subsystem or pathway that their identifiers have in BiGG, VMH, KEGG or MetaCyc, so a group may be only a fragment of its pathway.

1. 4-hydroxybenzaldehyde transport via diffusion (extracellular to periplasm)
   4-Hydroxybenzaldehyde [extracellular space] <-> 4-Hydroxybenzaldehyde [periplasm]
   Genes: WP_081128950.1

2. Adenosine transport via diffusion (extracellular to periplasm)
   Adenosine [extracellular space] <-> Adenosine [periplasm]

3. Arsenate transporter (extracellular to periplasm)
   Arsenate [extracellular space] <-> Arsenate [periplasm]
   Genes: WP_081128950.1

4. Benzaldehyde transport via diffusion (Extra-organism to periplasm)
   Benzaldehyde [periplasm] <-> Benzaldehyde [extracellular space]
   Genes: WP_081128950.1

5. Benzoate transport via diffusion (extracellular to periplasm)
   Benzoate [extracellular space] <-> Benzoate [periplasm]
   Genes: WP_081128950.1

6. Deoxyadenosine transport via diffusion (extracellular to periplasm)
   Deoxyadenosine [extracellular space] <-> Deoxyadenosine [periplasm]

7. Deoxycytidine transport via diffusion (extracellular to periplasm)
   Deoxycytidine [extracellular space] <-> Deoxycytidine [periplasm]

8. Fatty acid (dodecanoate) transport via facilitated irreversible diffusion (extracellular to periplasm)
   Dodecanoate (n-C12:0) [extracellular space] -> Dodecanoate (n-C12:0) [periplasm]
   Genes: WP_081126729.1

9. Deoxyuridine transport via diffusion (extracellular to periplasm)
   Deoxyuridine [extracellular space] <-> Deoxyuridine [periplasm]

10. Fe-enterobactin transport via ton system (extracellular)
   Fe-enterobactin [extracellular space] + H+ [periplasm] -> H+ [cytosol] + Fe-enterobactin [periplasm]
   Genes: WP_081126119.1 and WP_081126171.1 and WP_081126909.1 and WP_081127021.1

11. Guanine transport via diffusion (extracellular to periplasm)
   Guanine [extracellular space] <-> Guanine [periplasm]
   Genes: WP_081128950.1

12. Hexadecanoate transport via facilitated irreversible diffusion (extracellular to periplasm)
   Hexadecanoate (n-C16:0) [extracellular space] -> Hexadecanoate (n-C16:0) [periplasm]
   Genes: WP_081126729.1

13. Hexadecenoate transport via facilitated irreversible diffusion (extracellular to periplasm)
   Hexadecenoate (n-C16:1) [extracellular space] -> Hexadecenoate (n-C16:1) [periplasm]
   Genes: WP_081126729.1

14. Isobutyrate transport via diffusion (extracellular to periplasm)
   Isobutyrate [extracellular space] <-> Isobutyrate [periplasm]
   Genes: WP_081128950.1

15. Inosine transport via diffusion (extracellular to periplasm)
   Inosine [extracellular space] <-> Inosine [periplasm]

16. KDO(2)-lipid IV A transport via vector (periplasm to extracellular)
   KDO(2)-lipid IV(A) [periplasm] -> KDO(2)-lipid IV(A) [extracellular space]

17. Octadecanoate transport via facilitated irreversible diffusion (extracellular to periplasm)
   Octadecanoate (n-C18:0) [extracellular space] -> Octadecanoate (n-C18:0) [periplasm]
   Genes: WP_081126729.1

18. Octadecenoate (n-C18:1) transport via facilitated irreversible diffusion (extracellular to periplasm)
   Octadecenoate (n-C18:1) [extracellular space] -> Octadecenoate (n-C18:1) [periplasm]
   Genes: WP_081126729.1

19. Oxalate:Formate antiporter (extracellular to periplasm)
   Oxalate [extracellular space] <-> Oxalate [periplasm]
   Genes: WP_081128950.1

20. Salmochelin S4 Fe III transport via ton system extracellular
   H+ [periplasm] + Salmochelin-S4-Fe-III [extracellular space] -> H+ [cytosol] + Salmochelin-S4-Fe-III [periplasm]
   Genes: (WP_081126119.1 and WP_081126171.1 and WP_081126909.1 and WP_081127021.1) or (WP_081126171.1 and WP_081126517.1 and WP_081126909.1 and WP_081127021.1) or (WP_081126171.1 and WP_081126901.1 and WP_081126909.1 and WP_081127021.1)

21. Tetradecanoate transport via facilitated irreversible diffusion (extracellular to periplasm)
   Tetradecanoate (n-C14:0) [extracellular space] -> Tetradecanoate (n-C14:0) [periplasm]
   Genes: WP_081126729.1

22. Tetradecenoate transport via facilitated irreversible diffusion (extracellular to periplasm)
   Tetradecenoate (n-C14:1) [extracellular space] -> Tetradecenoate (n-C14:1) [periplasm]
   Genes: WP_081126729.1

23. Uridine transport via diffusion (extracellular to periplasm)
   Uridine [extracellular space] <-> Uridine [periplasm]

24. Novobiocin transport via diffusion (extracellular to periplasm)
   Novobiocin [extracellular space] <-> Novobiocin [periplasm]
   Genes: none (spontaneous)

25. Novobiocin transport via TolC system
   H+ [periplasm] + Novobiocin [periplasm] -> H+ [cytosol] + Novobiocin [extracellular space]
   Genes: WP_081126449.1 and WP_081128752.1 and WP_081128754.1

26. Rifampin transport via diffusion (extracellular to periplasm)
   Rifampin [extracellular space] <-> Rifampin [periplasm]
   Genes: none (spontaneous)

27. Rifampin transport via TolC system
   H+ [periplasm] + Rifampin [periplasm] -> H+ [cytosol] + Rifampin [extracellular space]
   Genes: WP_081126449.1 and WP_081128752.1 and WP_081128754.1